AMP biosynthesis via de novo pathway in Ferrimonas sediminicola

Class: Purine metabolism. Proteins placed by automatic annotation (unreviewed entries).

Sub-pathway: AMP from IMP
Step 1 of 2: adenylosuccinate synthase (EC 6.3.4.4). Genes: purA (FCL40_02195, A0A4U1BJM6)
  IMP + L-aspartate + GTP = N(6)-(1,2-dicarboxyethyl)-AMP + GDP + phosphate + 2 H(+) [RHEA:15753]
Step 2 of 2: adenylosuccinate lyase (EC 4.3.2.2). Genes: purB (FCL40_09680, A0A4U1BD19)
  (2S)-2-[5-amino-1-(5-phospho-beta-D-ribosyl)imidazole-4-carboxamido]succinate = 5-amino-1-(5-phospho-beta-D-ribosyl)imidazole-4-carboxamide + fumarate [RHEA:23920]
  N(6)-(1,2-dicarboxyethyl)-AMP = fumarate + AMP [RHEA:16853]
